Organism: Fragaria vesca
Source: MapMan bin assignment (PLAZA 5.0)

Genes assigned to this bin (1):
- FvH4_1g20370

MapMan bin: RNA processing > RNA modification > tRNA methylation > tRNA cytidine-methyltransferase (TRM4)
Identifier: 16.5.7.9
Parent bin: RNA processing > RNA modification > tRNA methylation
